Pentose phosphate pathway - Nicoliella spurrieriana
KEGG pathway lbe00030
Organism: Nicoliella spurrieriana (Prokaryotes > Bacteria > Bacilli > Nicoliella)
Projected from a reference pathway through KEGG orthologs, so not all of it need apply to this organism.
Class: Metabolism > Carbohydrate metabolism

Pentose phosphate pathway, oxidative phase, glucose-6P => ribulose-5P (module M00006, complete in this genome):
(1) beta-D-Glucose 6-phosphate => D-Glucono-1,5-lactone 6-phosphate. beta-D-Glucose 6-phosphate + NADP+ <=> D-Glucono-1,5-lactone 6-phosphate + NADPH + H+ (R02736, EC 1.1.1.363, 1.1.1.49). Catalysed by glucose-6-phosphate 1-dehydrogenase: zwf (MOO44_03175). Alternatively: beta-D-Glucose 6-phosphate + NAD+ <=> D-Glucono-1,5-lactone 6-phosphate + NADH + H+ (R10907, EC 1.1.1.363). Catalysed by glucose-6-phosphate 1-dehydrogenase: zwf.
(2) D-Glucono-1,5-lactone 6-phosphate => 6-Phospho-D-gluconate. D-Glucono-1,5-lactone 6-phosphate + H2O <=> 6-Phospho-D-gluconate (R02035, EC 3.1.1.31). Catalysed by 6-phosphogluconolactonase: MOO44_04915.
(3) 6-Phospho-D-gluconate => D-Ribulose 5-phosphate. 6-Phospho-D-gluconate + NADP+ <=> D-Ribulose 5-phosphate + CO2 + NADPH + H+ (R01528, EC 1.1.1.44). Catalysed by 6-phosphogluconate dehydrogenase: gndA (MOO44_03180). Alternatively: 6-Phospho-D-gluconate + NAD+ <=> D-Ribulose 5-phosphate + CO2 + NADH + H+ (R10221, EC 1.1.1.343). Catalysed by 6-phosphogluconate dehydrogenase: gndA.

Pentose phosphate pathway, archaea, fructose-6P => ribose-5P (module M00580, complete in this genome):
(1) D-Fructose 6-phosphate <=> D-arabino-Hex-3-ulose 6-phosphate. D-arabino-Hex-3-ulose 6-phosphate <=> D-Fructose 6-phosphate (R05339, EC 5.3.1.27). Catalysed by 6-phospho-3-hexuloisomerase: MOO44_01765.
(2) D-arabino-Hex-3-ulose 6-phosphate <=> D-Ribulose 5-phosphate. D-Ribulose 5-phosphate + Formaldehyde <=> D-arabino-Hex-3-ulose 6-phosphate (R05338, EC 4.1.2.43). Catalysed by 3-hexulose-6-phosphate synthase: hxlA (MOO44_01770).
(3) D-Ribulose 5-phosphate <=> D-Ribose 5-phosphate. D-Ribose 5-phosphate <=> D-Ribulose 5-phosphate (R01056, EC 5.3.1.6). Catalysed by ribose 5-phosphate isomerase A: rpiA (MOO44_02300).

Pentose phosphate pathway (Pentose phosphate cycle) (module M00004, partly present):
(1) beta-D-Glucose 6-phosphate => D-Glucono-1,5-lactone 6-phosphate. Reaction R02736 (zwf), as in step 1 of module M00006. Alternatively: Reaction R10907 (zwf), as in step 1 of module M00006.
(2) D-Glucono-1,5-lactone 6-phosphate => 6-Phospho-D-gluconate. Reaction R02035 (MOO44_04915), as in step 2 of module M00006.
(3) 6-Phospho-D-gluconate => D-Ribulose 5-phosphate. Reaction R01528 (gndA), as in step 3 of module M00006. Alternatively: Reaction R10221 (gndA), as in step 3 of module M00006.
(4) D-Ribulose 5-phosphate <=> D-Xylulose 5-phosphate (R01529, EC 5.1.3.1). Catalysed by ribulose-phosphate 3-epimerase: rpe (MOO44_07065).
(5) From the product of step 3: D-Ribulose 5-phosphate <=> D-Ribose 5-phosphate. Reaction R01056 (rpiA), as in step 3 of module M00580.
(6) D-Ribose 5-phosphate + D-Xylulose 5-phosphate <=> Sedoheptulose 7-phosphate + D-Glyceraldehyde 3-phosphate. Reaction R01641. No gene is listed for this step.
(7) Sedoheptulose 7-phosphate + D-Glyceraldehyde 3-phosphate <=> D-Erythrose 4-phosphate + D-Fructose 6-phosphate. Reaction R08575. No gene is listed for this step.
(8) D-Erythrose 4-phosphate + D-Xylulose 5-phosphate <=> D-Fructose 6-phosphate + D-Glyceraldehyde 3-phosphate. Reaction R01067. No gene is listed for this step.
(9) D-Fructose 6-phosphate <=> alpha-D-Glucose 6-phosphate. alpha-D-Glucose 6-phosphate <=> D-Fructose 6-phosphate (R13199, EC 5.3.1.9). Catalysed by glucose-6-phosphate isomerase: MOO44_03735.
(10) alpha-D-Glucose 6-phosphate <=> beta-D-Glucose 6-phosphate (R02739, EC 5.3.1.9). Catalysed by glucose-6-phosphate isomerase: MOO44_03735.

Further reactions:
  D-Ribose 5-phosphate <=> 5-Phospho-alpha-D-ribose 1-diphosphate. ATP + D-Ribose 5-phosphate <=> AMP + 5-Phospho-alpha-D-ribose 1-diphosphate (R01049, EC 2.7.6.1). Catalysed by ribose-phosphate pyrophosphokinase: MOO44_02565.
  D-Xylulose 5-phosphate => D-Glyceraldehyde 3-phosphate. D-Xylulose 5-phosphate + Orthophosphate <=> Acetyl phosphate + D-Glyceraldehyde 3-phosphate + H2O (R01621, EC 4.1.2.9). Catalysed by xylulose-5-phosphate/fructose-6-phosphate phosphoketolase: MOO44_03085.
  alpha-D-Glucose 6-phosphate <=> beta-D-Fructose 6-phosphate (R02740, EC 5.3.1.9). Catalysed by glucose-6-phosphate isomerase: MOO44_03735.
  D-Gluconic acid => 6-Phospho-D-gluconate. ATP + D-Gluconic acid <=> ADP + 6-Phospho-D-gluconate (R01737, EC 2.7.1.12). Catalysed by gluconokinase: gntK (MOO44_05610).
  alpha-D-Ribose 1-phosphate <=> D-Ribose 5-phosphate (R01057, EC 5.4.2.2). Catalysed by phosphoglucomutase: MOO44_04525.
  beta-D-Glucose <=> D-Glucono-1,5-lactone. beta-D-Glucose + NAD+ <=> D-Glucono-1,5-lactone + NADH + H+ (R01520, EC 1.1.1.47). Catalysed by glucose 1-dehydrogenase: MOO44_01850.
  beta-D-Glucose <=> D-Glucono-1,5-lactone. beta-D-Glucose + NADP+ <=> D-Glucono-1,5-lactone + NADPH + H+ (R01521, EC 1.1.1.47). Catalysed by glucose 1-dehydrogenase: MOO44_01850.

Modules complete in this genome:
  PRPP biosynthesis, ribose-5P => PRPP (M00005)
  Pentose phosphate pathway, oxidative phase, glucose-6P => ribulose-5P (M00006)
  Pentose phosphate pathway, archaea, fructose-6P => ribose-5P (M00580)
